A KEGG organism pathway
Organism: Staphylococcus capitis subsp. capitis (Prokaryotes > Bacteria > Bacilli > Staphylococcus)
The steps and any description are KEGG's general ones. This genome's genes are matched to them by orthology.

[Reaction sequence 1 (genes listed for only part of it)]
(1) L-Aspartate => 4-Phospho-L-aspartate. ATP + L-Aspartate <=> ADP + 4-Phospho-L-aspartate (R00480, EC 2.7.2.4). Catalysed by aspartate kinase: yclM (AYP1020_0635), lysC (AYP1020_0701).
(2) 4-Phospho-L-aspartate => L-Aspartate 4-semialdehyde. L-Aspartate 4-semialdehyde + Orthophosphate + NADP+ <=> 4-Phospho-L-aspartate + NADPH + H+ (R02291, EC 1.2.1.11). Catalysed by aspartate-semialdehyde dehydrogenase: asd (AYP1020_0702).
(3) L-Aspartate 4-semialdehyde => (2S,4S)-4-Hydroxy-2,3,4,5-tetrahydrodipicolinate. L-Aspartate 4-semialdehyde + Pyruvate <=> (2S,4S)-4-Hydroxy-2,3,4,5-tetrahydrodipicolinate + H2O (R10147, EC 4.3.3.7). Catalysed by 4-hydroxy-tetrahydrodipicolinate synthase: dapA (AYP1020_0703).
(4) (2S,4S)-4-Hydroxy-2,3,4,5-tetrahydrodipicolinate => 2,3,4,5-Tetrahydrodipicolinate. 2,3,4,5-Tetrahydrodipicolinate + NAD+ + H2O <=> (2S,4S)-4-Hydroxy-2,3,4,5-tetrahydrodipicolinate + NADH + H+ (R04198, EC 1.17.1.8). Catalysed by 4-hydroxy-tetrahydrodipicolinate reductase: dapB (AYP1020_0704). Alternatively: 2,3,4,5-Tetrahydrodipicolinate + NADP+ + H2O <=> (2S,4S)-4-Hydroxy-2,3,4,5-tetrahydrodipicolinate + NADPH + H+ (R04199, EC 1.17.1.8). Catalysed by 4-hydroxy-tetrahydrodipicolinate reductase: dapB.
(5) 2,3,4,5-Tetrahydrodipicolinate => N-Acetyl-L-2-amino-6-oxopimelate. 2,3,4,5-Tetrahydrodipicolinate + Acetyl-CoA + H2O <=> N-Acetyl-L-2-amino-6-oxopimelate + CoA (R04364, EC 2.3.1.89). Catalysed by tetrahydrodipicolinate N-acetyltransferase: dapH (AYP1020_0705).
(6) N-Acetyl-L-2-amino-6-oxopimelate => N6-Acetyl-LL-2,6-diaminoheptanedioate. N6-Acetyl-LL-2,6-diaminoheptanedioate + 2-Oxoglutarate <=> N-Acetyl-L-2-amino-6-oxopimelate + L-Glutamate (R04467, EC 2.6.1.-). Catalysed by aminotransferase: patA_1 (AYP1020_0370).
(7) N6-Acetyl-LL-2,6-diaminoheptanedioate <=> LL-2,6-Diaminoheptanedioate. Reaction R02733. No gene is listed for this step.
(8) LL-2,6-Diaminoheptanedioate <=> meso-2,6-Diaminoheptanedioate. Reaction R02735. No gene is listed for this step.
(9) meso-2,6-Diaminoheptanedioate => L-Lysine. meso-2,6-Diaminoheptanedioate <=> L-Lysine + CO2 (R00451, EC 4.1.1.20). Catalysed by diaminopimelate decarboxylase: lysA (AYP1020_0708).

[Further reactions]
* N-Succinyl-LL-2,6-diaminoheptanedioate => LL-2,6-Diaminoheptanedioate. N-Succinyl-LL-2,6-diaminoheptanedioate + H2O <=> Succinate + LL-2,6-Diaminoheptanedioate (R02734, EC 3.5.1.18). Catalysed by succinyl-diaminopimelate desuccinylase: AYP1020_1031, dapE (AYP1020_1846).
* UDP-N-acetylmuramoyl-L-alanyl-gamma-D-glutamyl-meso-2,6-diaminopimelate => UDP-N-acetylmuramoyl-L-alanyl-D-glutamyl-6-carboxy-L-lysyl-D-alanyl-D-alanine. ATP + UDP-N-acetylmuramoyl-L-alanyl-gamma-D-glutamyl-meso-2,6-diaminopimelate + D-Alanyl-D-alanine <=> ADP + Orthophosphate + UDP-N-acetylmuramoyl-L-alanyl-D-glutamyl-6-carboxy-L-lysyl-D-alanyl-D-alanine (R04617, EC 6.3.2.10). Catalysed by UDP-N-acetylmuramoyl-tripeptide--D-alanyl-D-alanine ligase: murF_1 (AYP1020_1269).
* L-Homoserine <=> L-Aspartate 4-semialdehyde. L-Homoserine + NAD+ <=> L-Aspartate 4-semialdehyde + NADH + H+ (R01773, EC 1.1.1.3). Catalysed by homoserine dehydrogenase: hom (AYP1020_0636).
* L-Homoserine <=> L-Aspartate 4-semialdehyde. L-Homoserine + NADP+ <=> L-Aspartate 4-semialdehyde + NADPH + H+ (R01775, EC 1.1.1.3). Catalysed by homoserine dehydrogenase: hom.

Name of this pathway: Lysine biosynthesis - Staphylococcus capitis subsp. capitis
KEGG pathway scap00300
Class: Metabolism > Amino acid metabolism
